Organism: Saccharomonospora amisosensis. Proteins placed by automatic annotation (unreviewed entries).

Member: D-alanine--D-alanine ligase (EC 6.3.2.4). Genes: ddl (FHU38_003987, A0A7X5ZS81), ddl (FHU38_004783, A0A7X5ZSX9)
  2 D-alanine + ATP = D-alanyl-D-alanine + ADP + phosphate + H(+) [RHEA:11224]
Member: UDP-N-acetylmuramate dehydrogenase (EC 1.3.1.98). Genes: murB (FHU38_005124, A0A7X5ZT90)
  UDP-N-acetyl-alpha-D-muramate + NADP(+) = UDP-N-acetyl-3-O-(1-carboxyvinyl)-alpha-D-glucosamine + NADPH + H(+) [RHEA:12248]
Member: glutamate racemase (EC 5.1.1.3). Genes: murI (FHU38_001276, A0A7X5ZPP3)
  L-glutamate = D-glutamate [RHEA:12813]
Member: UDP-N-acetylmuramoyl-L-alanine--D-glutamate ligase (EC 6.3.2.9). Genes: murD (FHU38_001621, A0A7X5ZQ12)
  UDP-N-acetyl-alpha-D-muramoyl-L-alanine + D-glutamate + ATP = UDP-N-acetyl-alpha-D-muramoyl-L-alanyl-D-glutamate + ADP + phosphate + H(+) [RHEA:16429]
Member: UDP-N-acetylglucosamine 1-carboxyvinyltransferase (EC 2.5.1.7). Genes: murA (FHU38_001233, A0A7X5UNH6)
  phosphoenolpyruvate + UDP-N-acetyl-alpha-D-glucosamine = UDP-N-acetyl-3-O-(1-carboxyvinyl)-alpha-D-glucosamine + phosphate [RHEA:18681]
Member: UDP-N-acetylmuramate--L-alanine ligase (EC 6.3.2.8). Genes: murC (FHU38_001624, A0A7X5UNI9)
  UDP-N-acetyl-alpha-D-muramate + L-alanine + ATP = UDP-N-acetyl-alpha-D-muramoyl-L-alanine + ADP + phosphate + H(+) [RHEA:23372]
Member: UDP-N-acetylmuramoyl-L-alanyl-D-glutamate--2,6-diaminopimelate ligase (EC 6.3.2.13). Genes: murE (FHU38_001618, A0A7X5ZQ04)
  UDP-N-acetyl-alpha-D-muramoyl-L-alanyl-D-glutamate + meso-2,6-diaminopimelate + ATP = UDP-N-acetyl-alpha-D-muramoyl-L-alanyl-gamma-D-glutamyl-meso-2,6-diaminopimelate + ADP + phosphate + H(+) [RHEA:23676]
Member: UDP-N-acetylmuramoyl-tripeptide--D-alanyl-D-alanine ligase (EC 6.3.2.10). Genes: murF (FHU38_001619, A0A7X5ZQG3)
  D-alanyl-D-alanine + UDP-N-acetyl-alpha-D-muramoyl-L-alanyl-gamma-D-glutamyl-meso-2,6-diaminopimelate + ATP = UDP-N-acetyl-alpha-D-muramoyl-L-alanyl-gamma-D-glutamyl-meso-2,6-diaminopimeloyl-D-alanyl-D-alanine + ADP + phosphate + H(+) [RHEA:28374]
Member: phospho-N-acetylmuramoyl-pentapeptide-transferase (EC 2.7.8.13). Genes: mraY (FHU38_001620, A0A7X5ZQ96)
  UDP-N-acetyl-alpha-D-muramoyl-L-alanyl-gamma-D-glutamyl-meso-2,6-diaminopimeloyl-D-alanyl-D-alanine + di-trans,octa-cis-undecaprenyl phosphate = di-trans,octa-cis-undecaprenyl diphospho-N-acetyl-alpha-D-muramoyl-L-alanyl-D-glutamyl-meso-2,6-diaminopimeloyl-D-alanyl-D-alanine + UMP [RHEA:28386]
Member: undecaprenyldiphospho-muramoylpentapeptide beta-N-acetylglucosaminyltransferase (EC 2.4.1.227). Genes: murG (FHU38_001623, A0A7X5UP96)
  di-trans,octa-cis-undecaprenyl diphospho-N-acetyl-alpha-D-muramoyl-L-alanyl-D-glutamyl-meso-2,6-diaminopimeloyl-D-alanyl-D-alanine + UDP-N-acetyl-alpha-D-glucosamine = di-trans,octa-cis-undecaprenyl diphospho-[N-acetyl-alpha-D-glucosaminyl-(1->4)]-N-acetyl-alpha-D-muramoyl-L-alanyl-D-glutamyl-meso-2,6-diaminopimeloyl-D-alanyl-D-alanine + UDP + H(+) [RHEA:31227]
Other members. Genes: FHU38_000232 (A0A7X5UKY0), FHU38_001401 (A0A7X5UN35), FHU38_000388 (A0A7X5ZNV7), FHU38_005126 (A0A7X5ZTW0)

Pathway: peptidoglycan biosynthesis (cell wall biogenesis) in Saccharomonospora amisosensis.
